Pyruvate oxidation in Halarchaeum sp. CBA1220

Genome GCF_003721175.2 (Euryarchaeota); 3 of 10 orthologous groups present.

- PorA, Pyruvate:ferredoxin oxidoreductase or related 2-oxoacid:ferredoxin oxidoreductase, alpha subunit (COG0674; EC 1.2.7.1): EFA46_RS06385 (WP_123074097.1, 583 aa), EFA46_RS08520 (WP_123076702.1, 629 aa)
- PorB, Pyruvate:ferredoxin oxidoreductase or related 2-oxoacid:ferredoxin oxidoreductase, beta subunit (COG1013; EC 1.2.7.1): EFA46_RS06380 (WP_123074098.1, 288 aa), EFA46_RS08525 (WP_123076700.1, 310 aa)
- PorG, Pyruvate:ferredoxin oxidoreductase or related 2-oxoacid:ferredoxin oxidoreductase, gamma subunit (COG1014; EC 1.2.7.1): EFA46_RS06385 (WP_123074097.1, 583 aa), EFA46_RS08520 (WP_123076702.1, 629 aa)
Not found in this genome: AcoB (COG0022), AceF (COG0508), AcoA (COG1071), PorD (COG1144), PflD (COG1882), AceE (COG2609), PDC1 (COG3961)
